heptaprenyl diphosphate biosynthesis

Organism: Triticum urartu
Source: WheataCyc enzyme list, placed on PMN pathways by enzyme name (computationally predicted pathway/genome database)

Steps:
1. (2E,6E)-farnesyl diphosphate + 4 3-methylbut-3-en-1-yl diphosphate => all-trans-heptaprenyl diphosphate + 4 diphosphate (EC 2.5.1.30; TRANS-HEXAPRENYLTRANSTRANSFERASE-RXN)
   enzyme: heptaprenyl diphosphate synthase, encoded by TuG1812G0300002214.01, TuG1812G0300004076.01, TuG1812G0500005390.01, TuG1812G0500005566.01

Genes (4): TuG1812G0300002214.01, TuG1812G0300004076.01, TuG1812G0500005390.01, TuG1812G0500005566.01

Identifier: PWY-5807
Pathway class: All-trans Polyprenyl Diphosphate Biosynthesis
Linked pathways: (2E,6E)-farnesyl diphosphate -> trans, trans-farnesyl diphosphate biosynthesis
Evidence in the reference record: computational

Summary (from the reference record of this pathway):
In this pathway multiple units of isopentenyl diphosphate (IPP) undergo a series of polymerizations to form a polyisoprenoid chain.

The sequential addition of isoprenyl units to (2E,6E)-farnesyl diphosphate is performed by polyprenyl diphosphate synthase enzymes such as the Escherichia coli enzyme octaprenyl diphosphate synthase.

Additional isoprenoid units are added to a maximal length that is determined by the specific enzyme. Most organisms generate polyprenyl chains of predominantly one length. Once completed, the polyprenyl chain is incorporated into other molecules, such as quinones. The enzyme that attaches the polyprenyl chain to the quinone precursor molecule does not have a preference towards a particular length. Thus, the length of the polyprenyl chain in the mature quinone molecule is determined by the predominant polyprenyl diphosphate synthase enzyme of the organism.

In most organisms there is one type of a predominant quinone, with a specific polyprenyl chain length. However, most organisms also have minor amounts of quinones with a different polyprenyl chain length.

Organisms whose main quinone contains a chain of 7 isoprenyl units include some Gram-negative bacteria (for example, the gliding bacterium Flexibacter elegans and the phototroph Allochromatium vinosum strain D), but mostly Gram-positive bacteria, such as many members of the Bacillus, Staphylococcus and Listeria genera. For a review detailing the polyprenyl chain length in different bacteria, see [PMID 7022156].
